Leucopelargonidin and leucocyanidin biosynthesis

Organism: Quercus suber
Source: Plant Reactome R-QSU-1119415

Inferred computationally, by protein orthology, from the curated rice pathway; names of forms and residue numbers follow that pathway's proteins.

Part of: Secondary metabolism

Steps (the source gives no order):

1. dihydrokaempferol + NADPH + H+ + O2 -> dihydroquercetin + NADP+ + H2O
dihydrokaempferol + NADPH + H+ + O2 => dihydroquercetin + NADP+ + H2O
Compartment: cytosol
Catalyst: gene-CFP56_37808, flavonoid 3'-monooxygenase activity (EC 1.14.14.82)
Where:
  dihydroquercetin = (+)-taxifolin

2. eriodictyol+O2+alpha-ketoglutarate->dihydroquercetin+CO2+succinate
eriodictyol + O2 + 2OG => dihydroquercetin + CO2 + SUCCA
Compartment: cytosol
Catalyst: gene-CFP56_55338, flavanone 3-dioxygenase activity (EC 1.14.11.9)
Where:
  2OG = 2-oxoglutarate(2-)
  SUCCA = succinate(2-)

Participating genes (2): gene-CFP56_37808, gene-CFP56_55338